Organism: Parvibaculum lavamentivorans DS-1. Proteins placed by automatic annotation (unreviewed entries).

Member: tRNA-guanosine(34) preQ1 transglycosylase (EC 2.4.2.29). Genes: tgt (Plav_3054, A7HXM8)
  7-aminomethyl-7-carbaguanine + guanosine(34) in tRNA = 7-aminomethyl-7-carbaguanosine(34) in tRNA + guanine [RHEA:24104]
Member: epoxyqueuosine reductase (EC 1.17.99.6). Genes: queG (Plav_0200, A7HPJ0)
  epoxyqueuosine(34) in tRNA + AH2 = queuosine(34) in tRNA + A + H2O [RHEA:32159]

Pathway: tRNA-queuosine biosynthesis (trna modification) in Parvibaculum lavamentivorans DS-1.
